Organism: Spiribacter salilacus. Proteins placed by automatic annotation (unreviewed entries).

Sub-pathway: UDP-N-acetyl-alpha-D-glucosamine from N-acetyl-alpha-D-glucosamine 1-phosphate
Step 1 of 1: UDP-N-acetylglucosamine diphosphorylase (EC 2.7.7.23); glucosamine-1-phosphate N-acetyltransferase (EC 2.3.1.157). Genes: glmU (GH984_06850, A0A6N7QSQ0)
  N-acetyl-alpha-D-glucosamine 1-phosphate + UTP + H(+) = UDP-N-acetyl-alpha-D-glucosamine + diphosphate [RHEA:13509]
  alpha-D-glucosamine 1-phosphate + acetyl-CoA = N-acetyl-alpha-D-glucosamine 1-phosphate + CoA + H(+) [RHEA:13725]

Pathway: UDP-N-acetyl-alpha-D-glucosamine biosynthesis (nucleotide-sugar biosynthesis) in Spiribacter salilacus.
